Carbohydrate-active enzymes of one genome, by CAZy family (locus or protein name [GenBank protein]).
Glycoside Hydrolases (GH) in 47 proteins; GlycosylTransferases (GT) in 43 proteins; Carbohydrate Esterases (CE) in 3 proteins; Carbohydrate-Binding Modules (CBM) in 12 proteins

GH1
  AU35_16780 [AHV02238.1]
  AU35_20910 [AHV02941.1]
GH3
  AU35_12185 [AHV01459.1]
  AU35_10620 [AHV01187.1]
GH4
  AU35_09960 [AHV01074.1]
  AU35_23785 [AHV03402.1]
GH8
  AU35_19975 [AHV02783.1]
GH13
  AU35_24520 [AHV03531.1]
  AU35_20270 (MalS) [AHV02833.1]
  AU35_08640 [AHV00838.1]
  AU35_06050 [AHV00396.1]
GH18+CBM5
  AU35_00085 [AHU99386.1]
GH19
  AU35_06700 (fragment) [AHV00507.1]
GH19+CBM73
  AU35_01350 [AHU99608.1]
GH23
  AU35_15785 [AHV02061.1]
  AU35_07145 (EmtA) [AHV00580.1]
  AU35_14485 [AHV01845.1]
  AU35_17155 (MltC) [AHV02300.1]
GH23+CBM50+CBM50
  AU35_01485 (MltD) [AHU99629.1]
GH24
  AU35_15010 [AHV01929.1]
  AU35_19900 (fragment) [AHV02771.1]
  AU35_06610 [AHV00494.1]
GH31
  AU35_20740 [AHV02919.1]
  AU35_22250 [AHV03154.1]
  AU35_00220 [AHU99409.1]
GH33
  AU35_10370 [AHV01147.1]
GH37
  AU35_07160 (TreA) [AHV00583.1]
  AU35_19890 (TreF) [AHV02769.1]
GH43
  AU35_00865 [AHU99520.1]
GH73
  AU35_10775 (FlgJ) [AHV01215.1]
  AU35_20260 [AHV02832.1]
GH77
  AU35_19415 (MalQ) [AHV02682.1]
GH102
  AU35_16420 (MltA) [AHV02176.1]
GH103
  AU35_15530 [AHV02013.1]
GH105
  AU35_06335 [AHV00443.1]
GH108
  AU35_08095 [AHV00739.1]
  AU35_00075 [AHU99384.1]
GH127
  AU35_20350 [AHV02848.1]
GH186
  AU35_10955 (MdoG) [AHV01247.1]
  AU35_08285 (MdoD) [AHV00773.1]
GHnc
  AU35_21030 [AHV02960.1]
  AU35_10675 [AHV01197.1]
GT1
  AU35_15180 [AHV01959.1]
GT2
  AU35_19985 (BcsA) [AHV02785.1]
  AU35_12885 [AHV01580.1]
  AU35_20520 [AHV02878.1]
  AU35_11890 [AHV01405.1]
  AU35_11910 [AHV01409.1]
  AU35_02990 [AHU99892.1]
  AU35_11760 [AHV01380.1]
  AU35_10950 [AHV01246.1]
  AU35_11750 [AHV01378.1]
  AU35_13450 (short fragment) [AHV01676.1]
GT4
  AU35_20595 [AHV02893.1]
  AU35_20555 [AHV02885.1]
  AU35_20580 [AHV02890.1]
  AU35_11865 [AHV01400.1]
  AU35_11835 [AHV01394.1]
  AU35_11755 [AHV01379.1]
GT5
  AU35_19520 (GlgA) [AHV02703.1]
GT8
  AU35_20570 [AHV02888.1]
  AU35_20575 [AHV02889.1]
GT9
  AU35_20545 [AHV02883.1]
  AU35_20540 [AHV02882.1]
  AU35_20600 [AHV02894.1]
GT19
  AU35_01330 (LpxB) [AHU99604.1]
GT20
  AU35_06240 [AHV00427.1]
GT26
  AU35_21725 [AHV03077.1]
GT28
  AU35_00745 (MurG) [AHU99498.1]
GT30
  AU35_20605 [AHV02895.1]
GT35
  AU35_19420 [AHV02683.1]
  AU35_19515 [AHV02702.1]
GT51
  AU35_18345 (MtgA) [AHV02502.1]
  AU35_19300 (MrcA) [AHV02662.1]
  AU35_01115 (MrcB) [AHU99563.1]
  AU35_14270 [AHV01809.1]
GT56
  AU35_21715 [AHV03075.1]
GT73
  AU35_20560 [AHV02886.1]
GT83
  AU35_12900 (ArnT) [AHV01583.1]
GT119
  AU35_00740 [AHU99497.1]
  AU35_03405 [AHU99966.1]
GT120
  AU35_21720 [AHV03076.1]
GT121
  AU35_20550 [AHV02884.1]
GTnc
  AU35_11900 [AHV01407.1]
  AU35_23055 [AHV03284.1]
CE8
  AU35_04185 [AHV00088.1]
CE9
  AU35_03660 (NagA) [AHV00003.1]
CE11
  AU35_00775 (LpxC) [AHU99504.1]
CBM34+GH13
  AU35_02155 [AHU99743.1]
CBM48+GH13
  AU35_19530 [AHV02705.1]
  AU35_08645 [AHV00839.1]
  AU35_19535 [AHV02706.1]
  AU35_08635 [AHV00837.1]
CBM50
  AU35_16030 (NlpD) [AHV02107.1]
  AU35_16705 [AHV02224.1]
  AU35_06445 [AHV00464.1]
  AU35_15305 [AHV01980.1]

This is Salmonella enterica subsp. enterica serovar Enteritidis str. EC20100101.